Lateral root development

Organism: Eragrostis tef
Source: Plant Reactome R-ETE-9030693; GO: lateral root development (GO:0048527)

Inferred computationally, by protein orthology, from the curated rice pathway; names of forms and residue numbers follow that pathway's proteins.

Parent pathway: Root structure development
Sub-pathways:
- Lateral root initiation (followed by: Lateral root emergence)
- Lateral root emergence

Participating genes (sub-pathways included) (12): Et_1A_009339, Et_1B_009864, Et_3A_025010, Et_3A_026026, Et_3B_029392, Et_3B_030397, Et_4A_033230, Et_4A_033763, Et_4B_037394, Et_4B_037911, Et_9A_062689, Et_9B_065244